Glycine biosynthesis in Zymobacter palmae

Class: Amino-acid biosynthesis. Proteins placed by automatic annotation (unreviewed entries).

Sub-pathway: glycine from L-serine
Step 1 of 1: glycine hydroxymethyltransferase (EC 2.1.2.1). Genes: glyA (ZBT109_2028, A0A348HGM2)
  (6R)-5,10-methylene-5,6,7,8-tetrahydrofolate + glycine + H2O = (6S)-5,6,7,8-tetrahydrofolate + L-serine [RHEA:15481]
